Integrated stress response (ISR) signaling pathway - Corticium candelabrum
KEGG pathway cclm04156
Organism: Corticium candelabrum (Eukaryotes > Animals > other Metazoa > Poriferans)
Derived from the reference map by orthology, which does not show that the pathway is active here.
Only part of this genome's gene assignments is listed here.
Class: Cellular Processes > Cell growth and death

Genes
* 134183061: translation initiation factor 2 subunit 1 [K03237]
* 134178033: translation initiation factor 2 subunit 2 [K03238]
* 134193627: translation initiation factor eIF-2B subunit epsilon [K03240]
* 134193612: translation initiation factor eIF-2B subunit gamma [K03241]
* 134195643: translation initiation factor eIF-2B subunit delta [K03680]
* 134179369: translation initiation factor eIF-2B subunit beta [K03754]
* 134180121: molecular chaperone DnaK [K04043]
* 134193457: chaperonin GroEL [K04077; EC 5.6.1.7]
* 134182088: serine/threonine-protein kinase mTOR [K07203; EC 2.7.11.1]
* 134184279: target of rapamycin complex subunit LST8 [K08266]
* 134194918: eukaryotic translation initiation factor 2-alpha kinase 3 [K08860; EC 2.7.11.1]
* 134191197: endoplasmic reticulum chaperone BiP [K09490; EC 5.6.1.10]
* 134184272: telomere length regulation protein [K11137]
* 134179170: eukaryotic translation initiation factor 2-alpha kinase 1 [K16194; EC 2.7.11.1]
* 134186386: eIF-2-alpha kinase GCN2-like isoform X1 [K16196; EC 2.7.11.1]
* 134183129: DEP domain-containing mTOR-interacting protein [K20402]
* 134190696: TELO2-interacting protein 1 [K20403]
* 134196633: coiled-coil-helix-coiled-coil-helix domain-containing protein 10 [K22759]
* 134181189: metalloendopeptidase OMA1, mitochondrial [K23010; EC 3.4.24.-]
